MapMan bin: Phytohormone action > gibberellin > transport
Species: Triticum aestivum
Database: MapMan bin assignment (PLAZA 5.0)
Identifier: 11.6.4
Parent bin: Phytohormone action > gibberellin
Child terms with annotated genes: Phytohormone action > gibberellin > transport > multi-functional transporter (NPF3.1) (3)

Phytohormone action > gibberellin > transport > multi-functional transporter (NPF3.1) (3):
LOC123149977, LOC123164860, LOC123161877
